A KEGG organism pathway
Organism: Vagococcus luciliae (Prokaryotes > Bacteria > Bacilli > Vagococcus)
Derived from the reference map by orthology, which does not show that the pathway is active here.

Reaction sequence 1
1. L-Glutamine => Carbamoyl phosphate. 2 ATP + L-Glutamine + HCO3- + H2O <=> 2 ADP + Orthophosphate + L-Glutamate + Carbamoyl phosphate (R00575, EC 6.3.5.5). Catalysed by carbamoyl-phosphate synthase large subunit: carB (G314FT_14860); carbamoyl-phosphate synthase small subunit: carA (G314FT_14850).
2. Carbamoyl phosphate => N-Carbamoyl-L-aspartate. Carbamoyl phosphate + L-Aspartate <=> Orthophosphate + N-Carbamoyl-L-aspartate (R01397, EC 2.1.3.2). Catalysed by aspartate carbamoyltransferase catalytic subunit: pyrB (G314FT_14830).
3. N-Carbamoyl-L-aspartate <=> (S)-Dihydroorotate. (S)-Dihydroorotate + H2O <=> N-Carbamoyl-L-aspartate (R01993, EC 3.5.2.3). Catalysed by dihydroorotase: pyrC (G314FT_14840).
4. (S)-Dihydroorotate <=> Orotate. (S)-Dihydroorotate + NAD+ <=> Orotate + H+ + NADH (R01869, EC 1.3.1.14). Catalysed by dihydroorotate dehydrogenase electron transfer subunit: pyrK (G314FT_14870); dihydroorotate dehydrogenase (NAD+) catalytic subunit: pyrDB (G314FT_14880).
5. Orotate + 5-Phospho-alpha-D-ribose 1-diphosphate <=> Orotidine 5'-phosphate. Orotidine 5'-phosphate + Diphosphate <=> Orotate + 5-Phospho-alpha-D-ribose 1-diphosphate (R01870, EC 2.4.2.10). Catalysed by orotate phosphoribosyltransferase: pyrE (G314FT_14900).
6. Orotidine 5'-phosphate => UMP. Orotidine 5'-phosphate <=> UMP + CO2 (R00965, EC 4.1.1.23). Catalysed by orotidine-5'-phosphate decarboxylase: pyrF (G314FT_14890).

Reaction sequence 2 (genes listed for only part of it)
1. UDP => dUDP. dUDP + Thioredoxin disulfide + H2O <=> Thioredoxin + UDP (R02018, EC 1.17.4.1). Catalysed by ribonucleoside-diphosphate reductase alpha chain: nrdE2 (G314FT_03000); ribonucleoside-diphosphate reductase beta chain: nrdF2 (G314FT_03010).
2. dUDP <=> dUTP. Reaction R02331. No gene is listed for this step.
3. dUTP => dUMP. dUTP + H2O <=> dUMP + Diphosphate (R02100, EC 3.6.1.23). Catalysed by dUTP diphosphatase: dut (G314FT_07520).
4. dUMP => dTMP. dUMP + 5,10-Methylenetetrahydrofolate <=> Dihydrofolate + dTMP (R02101, EC 2.1.1.45). Catalysed by thymidylate synthase: thyA (G314FT_17550).
5. dTMP => dTDP. ATP + dTMP <=> ADP + dTDP (R02094, EC 2.7.4.9). Catalysed by dTMP kinase: tmk (G314FT_12810).
6. dTDP <=> dTTP. Reaction R02093. No gene is listed for this step.

Reaction sequence 3 (genes listed for only part of it)
1. UMP <=> UDP. ATP + UMP <=> ADP + UDP (R00158, EC 2.7.4.22). Catalysed by uridylate kinase: pyrH (G314FT_12140).
2. UDP <=> UTP. Reaction R00156. No gene is listed for this step.
3. UTP => CTP. ATP + UTP + Ammonia <=> ADP + Orthophosphate + CTP (R00571, EC 6.3.4.2). Catalysed by CTP synthase: pyrG (G314FT_10030). Alternatively: ATP + UTP + L-Glutamine + H2O <=> ADP + Orthophosphate + CTP + L-Glutamate (R00573, EC 6.3.4.2). Catalysed by CTP synthase: pyrG.
4. CTP <=> CDP. Reaction R00570. No gene is listed for this step.

Further reactions
* Uracil => UMP. UMP + Diphosphate <=> Uracil + 5-Phospho-alpha-D-ribose 1-diphosphate (R00966, EC 2.4.2.9). Catalysed by uracil phosphoribosyltransferase: upp (G314FT_19530); pyrimidine operon attenuation protein / uracil phosphoribosyltransferase: pyrR (G314FT_14810).
* Uridine => UMP. ATP + Uridine <=> ADP + UMP (R00964, EC 2.7.1.48). Catalysed by uridine kinase: udk (G314FT_18730).
* Uridine => UMP. UTP + Uridine <=> UDP + UMP (R00967). Catalysed by uridine kinase: udk.
* Uridine => UMP. GTP + Uridine <=> GDP + UMP (R00968, EC 2.7.1.48). Catalysed by uridine kinase: udk.
* Uridine => UMP. ITP + Uridine <=> IDP + UMP (R00970). Catalysed by uridine kinase: udk.
* Uridine <=> Uracil. Uridine + Orthophosphate <=> Uracil + alpha-D-Ribose 1-phosphate (R01876, EC 2.4.2.2, 2.4.2.3). Catalysed by pyrimidine-nucleoside phosphorylase: pdp (G314FT_04710); uridine phosphorylase: deoD_1 (G314FT_02290).
* Uridine => UMP. dGTP + Uridine <=> dGDP + UMP (R01880). Catalysed by uridine kinase: udk.
* Uridine => UMP. dTTP + Uridine <=> dTDP + UMP (R02097). Catalysed by uridine kinase: udk.
* Uridine => UMP. dCTP + Uridine <=> dCDP + UMP (R02327). Catalysed by uridine kinase: udk.
* Uridine => UMP. dUTP + Uridine <=> dUDP + UMP (R02332). Catalysed by uridine kinase: udk.
* dUMP => dUDP. ATP + dUMP <=> ADP + dUDP (R02098, EC 2.7.4.9). Catalysed by dTMP kinase: tmk.
* Deoxyuridine => dUMP. ATP + Deoxyuridine <=> ADP + dUMP (R02099, EC 2.7.1.21). Catalysed by thymidine kinase: tdk (G314FT_19580).
* Deoxyuridine <=> Uracil. Deoxyuridine + Orthophosphate <=> Uracil + 2-Deoxy-D-ribose 1-phosphate (R02484, EC 2.4.2.2, 2.4.2.3). Catalysed by pyrimidine-nucleoside phosphorylase: pdp; uridine phosphorylase: deoD_1.
* Thymidine => dTMP. ATP + Thymidine <=> ADP + dTMP (R01567, EC 2.7.1.21). Catalysed by thymidine kinase: tdk.
* Thymidine <=> Thymine + 2-Deoxy-D-ribose 1-phosphate. Thymidine + Orthophosphate <=> Thymine + 2-Deoxy-D-ribose 1-phosphate (R01570, EC 2.4.2.2). Catalysed by pyrimidine-nucleoside phosphorylase: pdp.
* dTTP => dTMP. dTTP + H2O <=> dTMP + Diphosphate (R11323, EC 3.6.1.-). Catalysed by nucleoside triphosphate pyrophosphatase: maf (G314FT_08590).
* UTP => UMP. UTP + H2O <=> UMP + Diphosphate (R00662, EC 3.6.1.-). Catalysed by nucleoside triphosphate pyrophosphatase: maf.
* UTP => dUTP. UTP + Formate <=> dUTP + CO2 + H2O (R11635, EC 1.1.98.6). Catalysed by ribonucleoside-triphosphate reductase (formate): nrdD (G314FT_01140).
* CTP => CMP. CTP + H2O <=> CMP + Diphosphate (R00515, EC 3.6.1.-). Catalysed by nucleoside triphosphate pyrophosphatase: maf.
* Cytosine <=> Cytidine. Cytidine + Orthophosphate <=> Cytosine + alpha-D-Ribose 1-phosphate (R02296, EC 2.4.2.2). Catalysed by pyrimidine-nucleoside phosphorylase: pdp.
* Cytidine => CMP. ATP + Cytidine <=> ADP + CMP (R00513, EC 2.7.1.48). Catalysed by uridine kinase: udk.
* Cytidine => CMP. UTP + Cytidine <=> UDP + CMP (R00516). Catalysed by uridine kinase: udk.
* CMP <=> CDP. ATP + CMP <=> ADP + CDP (R00512, EC 2.7.4.25). Catalysed by CMP/dCMP kinase: cmk (G314FT_17070).
* CDP => dCDP. dCDP + Thioredoxin disulfide + H2O <=> Thioredoxin + CDP (R02024, EC 1.17.4.1). Catalysed by ribonucleoside-diphosphate reductase alpha chain: nrdE2; ribonucleoside-diphosphate reductase beta chain: nrdF2.
* dCMP => dUMP. dCMP + H2O <=> dUMP + Ammonia (R01663, EC 3.5.4.12). Catalysed by dCMP deaminase: tadA_2 (G314FT_12000).
* dCMP <=> dCDP. ATP + dCMP <=> ADP + dCDP (R01665, EC 2.7.4.25). Catalysed by CMP/dCMP kinase: cmk.
* Deoxycytidine => Deoxyuridine. Deoxycytidine + H2O <=> Deoxyuridine + Ammonia (R02485, EC 3.5.4.5). Catalysed by cytidine deaminase: cdd (G314FT_04700).
* Cytidine => CMP. GTP + Cytidine <=> GDP + CMP (R00517, EC 2.7.1.48). Catalysed by uridine kinase: udk.
* Cytidine => CMP. dATP + Cytidine <=> dADP + CMP (R01548). Catalysed by uridine kinase: udk.
* Cytidine => Uridine. Cytidine + H2O <=> Uridine + Ammonia (R01878, EC 3.5.4.5). Catalysed by cytidine deaminase: cdd.
* Cytidine => CMP. dGTP + Cytidine <=> dGDP + CMP (R02091). Catalysed by uridine kinase: udk.
* Cytidine => CMP. dCTP + Cytidine <=> dCDP + CMP (R02371). Catalysed by uridine kinase: udk.
* Cytidine => CMP. dUTP + Cytidine <=> dUDP + CMP (R02372). Catalysed by uridine kinase: udk.
* CTP => dCTP. CTP + Formate <=> dCTP + CO2 + H2O (R11636, EC 1.1.98.6). Catalysed by ribonucleoside-triphosphate reductase (formate): nrdD.
* 2',3'-Cyclic UMP => 3'-UMP. 2',3'-Cyclic UMP + H2O <=> 3'-UMP (R03538, EC 3.1.4.16). Catalysed by 2',3'-cyclic-nucleotide 2'-phosphodiesterase / 3'-nucleotidase: G314FT_09520, yfkN (G314FT_15360); 2',3'-cyclic-nucleotide 2'-phosphodiesterase: ymdB (G314FT_08550).
* 3'-UMP => Uridine. 3'-UMP + H2O <=> Uridine + Orthophosphate (R01877, EC 3.1.3.6). Catalysed by 2',3'-cyclic-nucleotide 2'-phosphodiesterase / 3'-nucleotidase: G314FT_09520, yfkN.
* 2',3'-Cyclic CMP => 3'-CMP. 2',3'-Cyclic CMP + H2O <=> 3'-CMP (R03929, EC 3.1.4.16). Catalysed by 2',3'-cyclic-nucleotide 2'-phosphodiesterase / 3'-nucleotidase: G314FT_09520, yfkN; 2',3'-cyclic-nucleotide 2'-phosphodiesterase: ymdB.
* 3'-CMP => Cytidine. 3'-CMP + H2O <=> Cytidine + Orthophosphate (R02370, EC 3.1.3.6). Catalysed by 2',3'-cyclic-nucleotide 2'-phosphodiesterase / 3'-nucleotidase: G314FT_09520, yfkN.

This pathway is Pyrimidine metabolism - Vagococcus luciliae.
KEGG pathway vlc00240
Class: Metabolism > Nucleotide metabolism
